Lipoprotein biosynthesis (signal peptide cleavage) in Stackebrandtia albiflava

Class: Protein modification. Proteins placed by automatic annotation (unreviewed entries).

Other members. Genes: lspA (LX16_0991, A0A562VBV3)
